# Cell wall organisation > pectin > rhamnogalacturonan I > biosynthesis > rhamnosyltransferase (RRT)

Organism: Manihot esculenta
Source: MapMan bin assignment (MapMan store resource 540)

Genes assigned to this bin (6):
- LOC110616268 (rhamnogalacturonan I rhamnosyltransferase 1)
- LOC110625307 (rhamnogalacturonan I rhamnosyltransferase 1)
- LOC110606960 (rhamnogalacturonan I rhamnosyltransferase 1)
- LOC110617399 (rhamnogalacturonan I rhamnosyltransferase 1)
- LOC110620135 (rhamnogalacturonan I rhamnosyltransferase 1)
- LOC110599875 (rhamnogalacturonan I rhamnosyltransferase 1)

Identifier: 21.3.2.1.1
Parent bin: Cell wall organisation > pectin > rhamnogalacturonan I > biosynthesis
